Entner-Doudoroff pathway in Comamonas terrigena

Class: Carbohydrate metabolism. Proteins placed by automatic annotation (unreviewed entries).

Member: phosphogluconate dehydratase (EC 4.2.1.12). Genes: edd (CRM82_13610, A0A2A7UW62)
  6-phospho-D-gluconate = 2-dehydro-3-deoxy-6-phospho-D-gluconate + H2O [RHEA:17277]
